Phospholipid metabolism in Ktedonobacter racemifer DSM 44963

Class: Lipid metabolism. Proteins placed by automatic annotation (unreviewed entries).

Member: acyl phosphate:glycerol-3-phosphate acyltransferase (EC 2.3.1.275). Genes: plsY (Krac_8447, D6TMX2)
  an acyl phosphate + sn-glycerol 3-phosphate = a 1-acyl-sn-glycero-3-phosphate + phosphate [RHEA:34075]
Member: phosphate acyltransferase (EC 2.3.1.274). Genes: plsX (Krac_8684, D6TNM2)
  a fatty acyl-[ACP] + phosphate = an acyl phosphate + holo-[ACP] [RHEA:42292]
